Pathway: Propanoate metabolism - Flavobacterium cyclinae
KEGG pathway fcc00640
Organism: Flavobacterium cyclinae (Prokaryotes > Bacteria > Bacteroidota > Flavobacterium)
Projected from a reference pathway through KEGG orthologs, so not all of it need apply to this organism.
Class: Metabolism > Carbohydrate metabolism

[Propanoyl-CoA metabolism, propanoyl-CoA => succinyl-CoA (module M00741, partly present)]
Step 1: Propanoyl-CoA => (S)-Methylmalonyl-CoA. ATP + Propanoyl-CoA + HCO3- <=> ADP + Orthophosphate + (S)-Methylmalonyl-CoA (R01859, EC 6.4.1.3). Catalysed by propionyl-CoA carboxylase beta subunit: LOS86_09975.
Step 2: (S)-Methylmalonyl-CoA <=> (R)-Methylmalonyl-CoA. (R)-Methylmalonyl-CoA <=> (S)-Methylmalonyl-CoA (R02765, EC 5.1.99.1). Catalysed by methylmalonyl-CoA/ethylmalonyl-CoA epimerase: mce (LOS86_13050).
Step 3: (R)-Methylmalonyl-CoA <=> Succinyl-CoA (R00833, EC 5.4.99.2). Catalysed by methylmalonyl-CoA mutase: scpA (LOS86_03840), LOS86_03845.

[Further reactions]
  (Z)-But-2-ene-1,2,3-tricarboxylate <=> (2S,3R)-3-Hydroxybutane-1,2,3-tricarboxylate. (2S,3R)-3-Hydroxybutane-1,2,3-tricarboxylate <=> (Z)-But-2-ene-1,2,3-tricarboxylate + H2O (R04425, EC 4.2.1.99). Catalysed by aconitate hydratase 2 / 2-methylisocitrate dehydratase: LOS86_10690.
  Propanoyl-CoA <=> Propionyladenylate. Propionyladenylate + CoA <=> AMP + Propanoyl-CoA (R00926, EC 6.2.1.1, 6.2.1.17). Catalysed by acetyl-CoA synthetase: acs (LOS86_07825); propionyl-CoA synthetase: LOS86_07830.
  Propionyladenylate <=> Propanoate. ATP + Propanoate <=> Diphosphate + Propionyladenylate (R01354, EC 6.2.1.1, 6.2.1.17). Catalysed by acetyl-CoA synthetase: acs; propionyl-CoA synthetase: LOS86_07830.
  Thiamin diphosphate + 2-Oxobutanoate => 2-(alpha-Hydroxypropyl)thiamine diphosphate. 2-Oxobutanoate + Thiamin diphosphate <=> 2-(alpha-Hydroxypropyl)thiamine diphosphate + CO2 (R10996, EC 1.2.4.4). Catalysed by 2-oxoisovalerate dehydrogenase E1 component: LOS86_07990.
  2-(alpha-Hydroxypropyl)thiamine diphosphate + Enzyme N6-(lipoyl)lysine <=> Enzyme N6-(S-propyldihydrolipoyl)lysine + Thiamin diphosphate (R10997, EC 1.2.4.4). Catalysed by 2-oxoisovalerate dehydrogenase E1 component: LOS86_07990.
  Enzyme N6-(dihydrolipoyl)lysine => Enzyme N6-(lipoyl)lysine. Enzyme N6-(dihydrolipoyl)lysine + NAD+ <=> Enzyme N6-(lipoyl)lysine + NADH + H+ (R07618, EC 1.8.1.4). Catalysed by dihydrolipoyl dehydrogenase: lpdA (LOS86_05325), lpdA (LOS86_05685).
  Acetyl-CoA => Malonyl-CoA. ATP + Acetyl-CoA + HCO3- <=> ADP + Orthophosphate + Malonyl-CoA (R00742, EC 6.4.1.2). Catalysed by acetyl-CoA carboxylase, biotin carboxylase subunit: accC (LOS86_13005); acetyl-CoA carboxylase carboxyl transferase subunit alpha: LOS86_04575; acetyl-CoA carboxylase carboxyl transferase subunit beta: accD (LOS86_12330); acetyl-CoA carboxylase biotin carboxyl carrier protein: accB (LOS86_13010).
  Succinate <=> Succinyl-CoA. ATP + Succinate + CoA <=> ADP + Orthophosphate + Succinyl-CoA (R00405, EC 6.2.1.5). Catalysed by succinyl-CoA synthetase alpha subunit: sucD (LOS86_08460); succinyl-CoA synthetase beta subunit: sucC (LOS86_09490).
  Glycerone phosphate => Methylglyoxal. Glycerone phosphate <=> Methylglyoxal + Orthophosphate (R01016, EC 4.2.3.3). Catalysed by methylglyoxal synthase: LOS86_06425.
  Methylglyoxal => Hydroxyacetone. Methylglyoxal + NADPH + H+ <=> Hydroxyacetone + NADP+ (R02528, EC 1.1.1.-). Catalysed by NADP-dependent alcohol dehydrogenase: LOS86_13450.
